Organism: Quercus lobata
Source: MapMan bin assignment (PLAZA 5.0)

I catalytic components (2):
QL04p021099, QL05p021274

II catalytic components (2):
NRPB2, QL06p052095

III catalytic components (3):
- LOC115973428 (DNA-directed RNA polymerase III subunit 1-like)
- QL05p086812
- QL05p087326

IV catalytic components (3):
QL12p017019, LOC115974848, LOC115989355

V catalytic components (1):
LOC115974848

I-V shared regulatory components (27):
- LOC115995232 (DNA-directed RNA polymerase V subunit 7-like)
- LOC115993825 (DNA-directed RNA polymerases II, IV and V subunit 6A-like)
- LOC115958908 (DNA-directed RNA polymerase V subunit 7-like)
- LOC115968824 (DNA-directed RNA polymerases II, IV and V subunit 3-like)
- NRPE5 (Eukaryotic rpb5 RNA polymerase subunit family protein)
- QL04p008135
- LOC115982528 (DNA-directed RNA polymerases I, II, and III subunit RPABC5)
- NRPB4 (RNA polymerase II, Rpb4, core protein)
- QL05p066607
- QL03p062353
- LOC115959144 (DNA-directed RNA polymerase V subunit 7-like)
- LOC115979220 (DNA-directed RNA polymerases IV and V subunit 4-like)
- QL10p046170
- QL03p062311
- LOC115967422 (DNA-directed RNA polymerases II and IV subunit 5A-like)
- QL10p052598
- QL07p008420
- LOC115953731 (DNA-directed RNA polymerases II and IV subunit 5A-like)
- NRPB7 (DNA-directed RNA polymerase II)
- QL09p054324
- LOC115977669 (DNA-directed RNA polymerases II and IV subunit 5A)
- LOC115987709 (DNA-directed RNA polymerases IV and V subunit 5B-like)
- QL04p008511
- QL01p028911
- QL10p045758
- QL06p050558
- NRPB9A (RNA polymerases M/15 Kd subunit)

MapMan bin: RNA biosynthesis > DNA-dependent RNA polymerase (Pol) complexes
Identifier: 15.1
Parent bin: RNA biosynthesis
Child terms with annotated genes: RNA biosynthesis > DNA-dependent RNA polymerase (Pol) complexes > Pol I catalytic components (2); RNA biosynthesis > DNA-dependent RNA polymerase (Pol) complexes > Pol II catalytic components (2); RNA biosynthesis > DNA-dependent RNA polymerase (Pol) complexes > Pol III catalytic components (3); RNA biosynthesis > DNA-dependent RNA polymerase (Pol) complexes > Pol IV catalytic components (3); RNA biosynthesis > DNA-dependent RNA polymerase (Pol) complexes > Pol V catalytic components (1); RNA biosynthesis > DNA-dependent RNA polymerase (Pol) complexes > Pol I-V shared regulatory components (27)
